Cornified envelope formation - Esox lucius (northern pike)
KEGG pathway els04382
Organism: Esox lucius (northern pike) (Eukaryotes > Animals > Fishes > other Teleostei)
Genes are placed on KEGG's reference pathway by orthology. The organism may not use every step.
Class: Organismal Systems > Development and regeneration

## Interactions and regulation (reference wiring, genes placed by orthology)
  Key: -> activation, -| inhibition, => induced expression, =| repressed expression, --- binding, -+- dissociation, ..> indirect effect, -/- lost interaction, ... state change.
  Ultra-long-chain omega-hydroxy fatty acid --- 105008676 [KRT2] group (105008676 [KRT2], 105013980 [KRT2], si:dkey-222f2.1, 105023735 [KRT2], 105023747 [KRT2], 105023873 [KRT2], 105023875 [KRT2], 105024771 [KRT2], 105024772 [KRT2], zgc:136930)

## Genes
  sptlc3 (105007796): serine palmitoyltransferase [K00654; EC 2.3.1.50]
  sptlc2a (105015447): serine palmitoyltransferase [K00654; EC 2.3.1.50]
  sptlc2b (105017682): serine palmitoyltransferase [K00654; EC 2.3.1.50]
  sptlc1 (105020447): serine palmitoyltransferase [K00654; EC 2.3.1.50]
  ugcg (105020494): ceramide glucosyltransferase [K00720; EC 2.4.1.80]
  gba1 (105018982): glucosylceramidase [K01201; EC 3.2.1.45]
  furina (105016086): furin-1 [K01349; EC 3.4.21.75]
  furinb (105018383): furin isoform X1 [K01349; EC 3.4.21.75]
  105008817: calpain-1 catalytic subunit [K01367; EC 3.4.22.52]
  105009069: calpain-1 catalytic subunit isoform X1 [K01367; EC 3.4.22.52]
  105023100: calpain-1 catalytic subunit [K01367; EC 3.4.22.52]
  capn1a (105028005): calpain-1 catalytic subunit [K01367; EC 3.4.22.52]
  si:dkeyp-50d11.2 (105030042): calpain-1 catalytic subunit [K01367; EC 3.4.22.52]
  capn1 (105030135): calpain-1 catalytic subunit [K01367; EC 3.4.22.52]
  blmh (105024097): bleomycin hydrolase isoform X2 [K01372; EC 3.4.22.40]
  padi2 (105007913): protein-arginine deiminase [K01481; EC 3.5.3.15]
  105020203: histidine ammonia-lyase [K01745; EC 4.3.1.3]
  hal (105021812): histidine ammonia-lyase [K01745; EC 4.3.1.3]
  ppp2r1bb (105011486): serine/threonine-protein phosphatase 2A 65 kDa regulatory subunit A beta isoform [K03456]
  ppp2r2d (105009682): serine/threonine-protein phosphatase 2A 55 kDa regulatory subunit B delta isoform [K04354]
  105010580: serine/threonine-protein phosphatase 2A 55 kDa regulatory subunit B delta isoform-like [K04354]
  ppp2r2bb (105011263): serine/threonine-protein phosphatase 2A 55 kDa regulatory subunit B beta isoform isoform X1 [K04354]
  ppp2r2ca (105020827): serine/threonine-protein phosphatase 2A 55 kDa regulatory subunit B gamma isoform [K04354]
  ppp2r2ab (105024168): serine/threonine-protein phosphatase 2A 55 kDa regulatory subunit B alpha isoform [K04354]
  105024420: serine/threonine-protein phosphatase 2A 55 kDa regulatory subunit B beta isoform isoform X1 [K04354]
  105025215: serine/threonine-protein phosphatase 2A 55 kDa regulatory subunit B beta isoform isoform X1 [K04354]
  ppp2cb (105021738): serine/threonine-protein phosphatase 2A catalytic subunit beta isoform isoform X1 [K04382; EC 3.1.3.16]
  105025380: serine/threonine-protein phosphatase 2A catalytic subunit beta isoform [K04382; EC 3.1.3.16]
  105026079: serine/threonine-protein phosphatase 2A catalytic subunit alpha isoform [K04382; EC 3.1.3.16]
  ppp2cab (105026695): serine/threonine-protein phosphatase 2A catalytic subunit alpha isoform [K04382; EC 3.1.3.16]
  kdsr (105018972): 3-dehydrosphinganine reductase [K04708; EC 1.1.1.102]
  tgm1l1 (105006960): transglutaminase 1 [K05619; EC 2.3.2.13]
  105021358: transglutaminase 1 [K05619; EC 2.3.2.13]
  abca12 (105016142): uncharacterized protein LOC105016142 isoform X1 [K05646]
  tjp1a (105015751): tight junction protein ZO-1 isoform X8 [K05701]
  tjp1b (106024783): tight junction protein ZO-1 isoform X4 [K05701]
  cldn2 (105006410): claudin-14 [K06087]
  105007442: claudin-1 [K06087]
  cldn15lb (105007688): claudin-19 isoform X1 [K06087]
  105008557: claudin-4-like [K06087]
  105008558: claudin-4-like [K06087]
  105008559: claudin-like protein ZF-A89 [K06087]
  105008560: claudin-like protein ZF-A89 [K06087]
  105008561: claudin-like protein ZF-A89 [K06087]
  105009251: claudin-23-like [K06087]
  cldn18 (105009792): claudin-18 isoform X2 [K06087]
  105010793: claudin-15 isoform X1 [K06087]
  105010794: claudin-19-like isoform X1 [K06087]
  105010803: claudin-15-like [K06087]
  cldn8.2 (105012886): claudin-8 [K06087]
  cldn8.1 (105012890): claudin-8 [K06087]
  cldni (105012951): claudin-4-like [K06087]
  cldn5a (105014310): claudin-5 [K06087]
  cldn26 (105014428): putative claudin-24 [K06087]
  cldn5b (105015216): claudin-5 [K06087]
  cldn20 (105015778): claudin-20 [K06087]
  cldn23l (105016011): claudin-23-like [K06087]
  105016390: claudin-14 [K06087]
  105017278: claudin-10 [K06087]
  105017817: claudin-20 [K06087]
  cldn11a (105019811): claudin-11 [K06087]
  105019966: putative claudin-24 [K06087]
  cldn10e (105019989): claudin-10 [K06087]
  cldn10d (105019991): claudin-10 [K06087]
  cldng (105020103): claudin-like protein ZF-A9 [K06087]
  cldn7a (105020582): claudin-7-A [K06087]
  105022021: claudin-11 isoform X1 [K06087]
  cldn15la (105023290): claudin-15 [K06087]
  cldn18 (105023859): claudin-18-like [K06087]
  cldn7b (105024604): claudin-7-B [K06087]
  cldn10b (105024744): claudin-10 [K06087]
  cldn10l2 (105024745): claudin-10 [K06087]
  cldn10c (105024746): claudin-10 [K06087]
  cldnh (105024922): claudin-4 [K06087]
  105024923: claudin-4 [K06087]
  105024924: claudin-3 [K06087]
  105027123: claudin-23-like [K06087]
  105027514: claudin-like protein ZF-A89 [K06087]
  105027515: claudin-4-like [K06087]
  105027516: claudin-like protein ZF-A89 [K06087]
  105027899: claudin-4-like [K06087]
  105029232: claudin-4-like [K06087]
  cldn12 (105029241): claudin-12 [K06087]
  cldnj (105029387): claudin-4 [K06087]
  105029424: putative claudin-24 [K06087]
  cldn34 (105029425): claudin-34 isoform X1 [K06087]
  105029466: uncharacterized protein LOC105029466 [K06087]
  105029545: claudin-4-like [K06087]
  cldnk (105029615): claudin-6 [K06087]
  105029620: claudin-4 [K06087]
  105029697: claudin-like protein ZF-A89 [K06087]
  105029741: claudin-9-like [K06087]
  105029777: claudin-4-like [K06087]
  105029859: claudin-4 [K06087]
  105029945: claudin-3 [K06087]
  cldn19 (105030007): claudin-19 isoform X1 [K06087]
  cldn1 (105030367): claudin-1 [K06087]
  105030877: claudin-4-like [K06087]
  105030878: claudin-4 [K06087]
  cldn15a (105031487): claudin-15 [K06087]
  106024873: claudin-34-like [K06087]
  cldn10a (106024887): claudin-10 isoform X1 [K06087]
  114839949: claudin-4-like [K06087]
  si:ch73-61d6.3 (105011995): occludin [K06088]
  oclna (105015140): occludin [K06088]
  ocln1 (105024237): occludin isoform X1 [K06088]
  oclnb (105025394): occludin [K06088]
  105006887: collagen alpha-5(IV) chain [K06237]
  col4a3 (105008843): collagen alpha-5(IV) chain isoform X1 [K06237]
  col4a1 (105016498): collagen alpha-1(IV) chain isoform X1 [K06237]
  col4a2 (105016513): collagen alpha-2(IV) chain isoform X1 [K06237]
  105025016: collagen alpha-4(IV) chain [K06237]
  col4a5 (105030863): collagen alpha-5(IV) chain isoform X2 [K06237]
  col4a4 (105031183): collagen alpha-4(IV) chain isoform X1 [K06237]
  col4a6 (105031453): collagen alpha-6(IV) chain isoform X1 [K06237]
  lama3 (105018940): laminin, alpha 3/5 [K06240]
  lama5 (105027950): laminin, alpha 3/5 [K06240]
  lamb3 (105016836): laminin, beta 3 [K06244]
  lamc2 (105018120): laminin, gamma 2 [K06246]
  105007213: integrin alpha-6 isoform X1 [K06485]
  105007219: integrin alpha-6 [K06485]
  itga6a (105016202): integrin alpha-6 isoform X2 [K06485]
  itgb4 (105023024): integrin beta-4 isoform X1 [K06525]
  105010509: keratin, type I cytoskeletal 13 [K07604]
  105013237: keratin, type I cytoskeletal 13-like [K07604]
  105013274: keratin, type I cytoskeletal 13 [K07604]
  105013275: keratin, type I cytoskeletal 50 kDa [K07604]
  105013298: keratin, type I cytoskeletal 50 kDa-like [K07604]
  krt1-c5 (105014123): keratin, type I cytoskeletal 18 [K07604]
  si:ch211-243g18.2 (105014764): keratin, type I cytoskeletal 18-A-like isoform X3 [K07604]
  105021470: keratin, type I cytoskeletal 19-like [K07604]
  105021471: keratin, type I cytoskeletal 13 [K07604]
  105021472: keratin, type I cytoskeletal 13-like [K07604]
  krt99 (105021473): keratin, type I cytoskeletal 13 [K07604]
  krt94 (105021587): keratin, type I cytoskeletal 13 [K07604]
  105021589: keratin, type I cytoskeletal 13 [K07604]
  zgc:92380 (105023734): keratin, type I cytoskeletal 18 isoform X1 [K07604]
  105023748: keratin, type I cytoskeletal 18-like [K07604]
  krt18a.1 (105023876): keratin, type I cytoskeletal 18 [K07604]
  105023877: keratin, type I cytoskeletal 18 [K07604]
  krt18b (105024773): keratin, type I cytoskeletal 18 [K07604]
  106024456: keratin, type I cytoskeletal 13 [K07604]
  105008676: keratin, type II cytoskeletal 8-like [K07605]
  105013980: keratin, type II cytoskeletal 8 [K07605]
  si:dkey-222f2.1 (105016695): keratin, type II cytoskeletal 8 [K07605]
  105023735: keratin, type II cytoskeletal 8 [K07605]
  105023747: keratin, type II cytoskeletal 8-like [K07605]
  105023873: intermediate filament protein ON3-like [K07605]
  105023875: keratin, type II cytoskeletal 8 [K07605]
  105024771: keratin, type II cytoskeletal 8-like [K07605]
  105024772: keratin, type II cytoskeletal 8 [K07605]
  zgc:136930 (105024997): thread biopolymer filament subunit gamma [K07605]
  105008984: LOW QUALITY PROTEIN: tryptase [K08664; EC 3.4.21.-]
  105010421: serine protease 33 [K08664; EC 3.4.21.-]
  105028338: chymotrypsin-like protease CTRL-1 [K08664; EC 3.4.21.-]
  114832101: tryptase-like [K08664; EC 3.4.21.-]
  114832646: prostasin-like [K08664; EC 3.4.21.-]
  st14b (105010839): suppressor of tumorigenicity 14 protein isoform X1 [K08670; EC 3.4.21.109]
  st14 (105019120): suppressor of tumorigenicity 14 protein homolog [K08670; EC 3.4.21.109]
  105021946: suppressor of tumorigenicity 14 protein homolog [K08670; EC 3.4.21.109]
  st14a (105029604): suppressor of tumorigenicity 14 protein homolog isoform X1 [K08670; EC 3.4.21.109]
  pcsk6 (105014713): proprotein convertase subtilisin/kexin type 6 isoform X1 [K08672; EC 3.4.21.-]
  ephx2 (105028738): bifunctional epoxide hydrolase 2 [K08726; EC 3.3.2.10, 3.1.3.76]
  slc27a1a (105013073): long-chain fatty acid transport protein 1 [K08745; EC 6.2.1.-]
  slc27a4 (105014782): long-chain fatty acid transport protein 4 isoform X2 [K08745; EC 6.2.1.-]
  105031603: long-chain fatty acid transport protein 1 isoform X1 [K08745; EC 6.2.1.-]
  elovl4b (105017639): elongation of very long chain fatty acids protein 4 [K10249; EC 2.3.1.199]
  elovl4a (105023511): elongation of very long chain fatty acids protein 4 [K10249; EC 2.3.1.199]
  elovl8b (106023669): elongation of very long chain fatty acids protein 4-like isoform X1 [K10249; EC 2.3.1.199]
  105011942: desmoplakin-like isoform X1 [K10381]
  dspa (105013915): desmoplakin isoform X1 [K10381]
  dst (105021368): dystonin isoform X26 [K10382]
  105013157: envoplakin [K10383]
  evpla (105021631): envoplakin [K10383]
  105012252: loricrin [K10385]
  114839648: uncharacterized protein LOC114839648 [K10385]
  ppl (105012785): periplakin [K10386]
  105007718: plakophilin-1 isoform X1 [K10387]
  pkp1b (105027250): plakophilin-1 [K10387]
  plecb (105005886): plectin isoform X9 [K10388]
  pleca (105030917): plectin isoform X2 [K10388]
  ppp2r3c (105015482): serine/threonine-protein phosphatase 2A regulatory subunit B'' subunit gamma [K11583]
  ppp2r3a (105019852): serine/threonine-protein phosphatase 2A regulatory subunit B'' subunit alpha isoform X1 [K11583]
  ppp2r3b (105028558): serine/threonine-protein phosphatase 2A regulatory subunit B'' subunit beta isoform X1 [K11583]
  ppp2r5b (105006352): serine/threonine-protein phosphatase 2A 56 kDa regulatory subunit beta isoform [K11584]
  ppp2r5a (105015335): serine/threonine-protein phosphatase 2A 56 kDa regulatory subunit alpha isoform [K11584]
  ppp2r5eb (105015552): serine/threonine-protein phosphatase 2A 56 kDa regulatory subunit epsilon isoform isoform X1 [K11584]
  ppp2r5ca (105015991): serine/threonine-protein phosphatase 2A 56 kDa regulatory subunit gamma isoform isoform X5 [K11584]
  ppp2r5d (105025507): serine/threonine-protein phosphatase 2A 56 kDa regulatory subunit delta isoform [K11584]
  ppp2r5cb (105030679): serine/threonine-protein phosphatase 2A 56 kDa regulatory subunit gamma isoform isoform X1 [K11584]
  pkp2 (105005927): plakophilin 2 [K12642]
  105012416: 1-acylglycerol-3-phosphate O-acyltransferase ABHD5-like isoform X1 [K13699; EC 2.3.1.51]
  abhd5a (105018881): abhydrolase domain-containing protein 5 [K13699; EC 2.3.1.51]
  col7a1 (105017177): collagen type VII alpha [K16628]
  gba2 (105020541): non-lysosomal glucosylceramidase [K17108; EC 3.2.1.45]
  s100a10b (105024458): protein S100-A1-like [K17274]
  s100a10a (105027143): protein S100-A1 [K17274]
  s100a11 (105028986): protein S100-A11/13 [K23765]
  si:ch211-105c13.3 (105024474): protein S100-A16 [K23768]
  cers3a (105014426): very-long-chain ceramide synthase / ultra-long-chain ceramide synthase [K24622; EC 2.3.1.297, 2.3.1.298]
  kaznb (105028825): kazrin [K28344]
  pkp3 (105018205): plakophilin 3 [K28841]
  pkp3b (105022242): plakophilin 3 [K28841]
